EMBL GEMs Tetragenococcus solitarius NBRC 100494: Nitrogen metabolism
Organism: Tetragenococcus solitarius NBRC 100494
4 reactions and 3 genes.
The model file names no subsystems; reactions are grouped by the subsystem or pathway that their identifiers have in BiGG, VMH, KEGG or MetaCyc, so a group may be only a fragment of its pathway.

1. Allantoinase, EC 3.5.2.5
   Allantoin + H2O -> Allantoate + H+  (cytosol)
   Genes: WP_068708201.1 or WP_068710039.1

2. Carbamate kinase, EC 2.7.2.2
   ATP + CO2 + Ammonium <-> ADP + Carbamoyl phosphate + 2 H+  (cytosol)
   Genes: WP_068710672.1

3. Nitrite Reductase (Ubiquinole-8, periplasm)
   3 Ubiquinol-8 [cytosol] + 2 H+ [periplasm] + Nitrite [periplasm] -> 3 Ubiquinone-8 [cytosol] + 2 H2O [periplasm] + Ammonium [periplasm]

4. Ureidoglycolate hydrolase, EC 3.5.3.19
   2 H+ + H2O + (-)-Ureidoglycolate -> CO2 + Glyoxylate + 2 Ammonium  (cytosol)

Genes: WP_068708201.1, WP_068710039.1, WP_068710672.1